Organism: Homo sapiens

Components:
TNNC2 (Troponin C, skeletal muscle, UniProt P02585)
CD300C (CMRF35-like molecule 6, UniProt Q08708)
DTD1 (D-aminoacyl-tRNA deacylase 1, UniProt Q8TEA8)
MAML1 (Mastermind-like protein 1, UniProt Q92585)

hu.MAP: huMAP3_12765.1
Evidence: machine learning method evidence used in automatic assertion (ECO:0008004)

Complex: Predicted complex CD300C-DTD1-MAML1-TNNC2
Complex Portal accession: CPX-16894